Purine and Pyrimidine Biosynthesis in Aminobacter aminovorans KCTC 2477
Subsystem of EMBL GEMs Aminobacter aminovorans KCTC 2477, a genome-scale metabolic model of Aminobacter aminovorans KCTC 2477. It holds 23 reactions and 22 genes.
The model file names no subsystems; reactions are grouped by the subsystem or pathway that their identifiers have in BiGG, VMH, KEGG or MetaCyc, so a group may be only a fragment of its pathway.

- L-Aspartate + GTP + IMP -> N6-(1,2-Dicarboxyethyl)-AMP + GDP + 2 H+ + Phosphate in the cytosol. Adenylosuccinate synthase (EC 6.3.4.4), encoded by WP_067956749.1.
- N6-(1,2-Dicarboxyethyl)-AMP <-> AMP + Fumarate in the cytosol. Adenylsuccinate lyase (EC 4.3.2.2), encoded by WP_067961313.1.
- (S)-2-[5-Amino-1-(5-phospho-D-ribosyl)imidazole-4-carboxamido]succinate <-> 5-Amino-1-(5-Phospho-D-ribosyl)imidazole-4-carboxamide + Fumarate in the cytosol. Adenylosuccinate lyase (EC 4.3.2.2), encoded by WP_067961313.1.
- 10-Formyltetrahydrofolate + 5-Amino-1-(5-Phospho-D-ribosyl)imidazole-4-carboxamide <-> 5-Formamido-1-(5-phospho-D-ribosyl)imidazole-4-carboxamide + 5,6,7,8-Tetrahydrofolate in the cytosol. Phosphoribosylaminoimidazolecarboxamide formyltransferase (EC 2.1.2.3), encoded by WP_067956508.1.
- H2O + IMP <-> 5-Formamido-1-(5-phospho-D-ribosyl)imidazole-4-carboxamide in the cytosol. IMP cyclohydrolase (EC 3.5.4.10), encoded by WP_067956508.1.
- 10-Formyltetrahydrofolate + N1-(5-Phospho-D-ribosyl)glycinamide <-> N2-Formyl-N1-(5-phospho-D-ribosyl)glycinamide + H+ + 5,6,7,8-Tetrahydrofolate in the cytosol. Phosphoribosylglycinamide formyltransferase (EC 2.1.2.2), encoded by WP_067960938.1 or WP_067963937.1.
- ATP + N2-Formyl-N1-(5-phospho-D-ribosyl)glycinamide + L-Glutamine + H2O -> ADP + 2-(Formamido)-N1-(5-phospho-D-ribosyl)acetamidine + L-Glutamate + H+ + Phosphate in the cytosol. Phosphoribosylformylglycinamidine synthase (EC 6.3.5.3), encoded by WP_067962621.1.
- ATP + 2-(Formamido)-N1-(5-phospho-D-ribosyl)acetamidine -> ADP + 5-amino-1-(5-phospho-D-ribosyl)imidazole + 2 H+ + Phosphate in the cytosol. Phosphoribosylaminoimidazole synthase (EC 6.3.3.1), encoded by WP_067963935.1.
- L-Aspartate + Carbamoyl phosphate -> N-Carbamoyl-L-aspartate + H+ + Phosphate in the cytosol. Aspartate carbamoyltransferase (EC 2.1.3.2), encoded by WP_067962480.1.
- (S)-Dihydroorotate + H2O <-> N-Carbamoyl-L-aspartate + H+ in the cytosol. Dihydroorotase (EC 3.5.2.3), encoded by WP_067962482.1 or WP_067964150.1.
- ATP + L-Glutamine + H2O + UTP -> ADP + CTP + L-Glutamate + 2 H+ + Phosphate in the cytosol. CTP synthase (glutamine) (EC 6.3.4.2), encoded by WP_067966603.1.
- (S)-Dihydroorotate + Ubiquinone-8 -> Orotate + Ubiquinol-8 in the cytosol. Dihydoorotic acid dehydrogenase (quinone8), encoded by WP_067965397.1.
- Orotidine 5'-phosphate + Diphosphate <-> Orotate + 5-Phospho-alpha-D-ribose 1-diphosphate in the cytosol. Orotate phosphoribosyltransferase (EC 2.4.2.10), encoded by WP_067964234.1.
- L-Glutamine + H2O + 5-Phospho-alpha-D-ribose 1-diphosphate -> L-Glutamate + Diphosphate + 5-Phospho-beta-D-ribosylamine in the cytosol. Glutamine phosphoribosyldiphosphate amidotransferase (EC 2.4.2.14), encoded by WP_067964093.1.
- ATP + Glycine + 5-Phospho-beta-D-ribosylamine <-> ADP + N1-(5-Phospho-D-ribosyl)glycinamide + H+ + Phosphate in the cytosol. Phosphoribosylglycinamide synthase (EC 6.3.4.13), encoded by WP_067963935.1 or WP_067966969.1.
- (S)-Dihydroorotate + Menaquinone 8 -> Menaquinol 8 + Orotate in the cytosol. Dihydroorotic acid (menaquinone-8), encoded by WP_067965397.1.
- (S)-Dihydroorotate + O2 -> Hydrogen peroxide + Orotate in the cytosol. Dihydoorotic acid dehydrogenase  irreversible (EC 1.3.99.11), encoded by WP_067965397.1.
- H2O + IMP + NAD+ -> H+ + NADH + Xanthosine 5'-phosphate in the cytosol. IMP dehydrogenase (EC 1.1.1.205), encoded by WP_067963042.1.
- ATP + Ammonium + Xanthosine 5'-phosphate -> AMP + GMP + 2 H+ + Diphosphate in the cytosol. GMP synthase (EC 6.3.5.2), encoded by WP_067957152.1 or WP_067965113.1 or WP_067965163.1.
- DATP + GMP <-> DADP + GDP in the cytosol. Guanylate kinase  GMPdATP (EC 2.7.4.8), encoded by WP_067964069.1.
- ATP + L-Glutamine + H2O + Xanthosine 5'-phosphate -> AMP + L-Glutamate + GMP + 2 H+ + Diphosphate in the cytosol. GMP synthase (EC 6.3.5.2), encoded by WP_067957152.1 or WP_067965113.1 or WP_067965163.1.
- H+ + Orotidine 5'-phosphate -> CO2 + UMP in the cytosol. Orotidine-5'-phosphate decarboxylase (EC 4.1.1.23), encoded by WP_067955685.1.
- 5-amino-1-(5-phospho-D-ribosyl)imidazole-4-carboxylate + L-Aspartate + ATP -> (S)-2-[5-Amino-1-(5-phospho-D-ribosyl)imidazole-4-carboxamido]succinate + ADP + H+ + Phosphate in the cytosol. Phosphoribosylaminoimidazolesuccinocarboxamide synthase (EC 6.3.2.6), encoded by WP_067962607.1.